Organism: Oropetium thomaeum
Source: MapMan bin assignment (PLAZA 5.0)

Genes assigned to this bin (1):
- Ot_Chr1_g21098

MapMan bin: Protein modification > lipidation > glycophosphatidylinositol (GPI) anchor addition > GPI transamidase complex > component PIG-U
Identifier: 18.3.4.2.4
Parent bin: Protein modification > lipidation > glycophosphatidylinositol (GPI) anchor addition > GPI transamidase complex
